Peptidoglycan recycling in Pedobacter puniceus

Class: Cell wall biogenesis. Proteins placed by automatic annotation (unreviewed entries).

Member: anhydro-N-acetylmuramic acid kinase (EC 2.7.1.170). Genes: anmK (GJJ64_09255, A0A7K0FN75)
  1,6-anhydro-N-acetyl-beta-muramate + ATP + H2O = N-acetyl-D-muramate 6-phosphate + ADP + H(+) [RHEA:24952]
